Proteasome - Aedes albopictus (Asian tiger mosquito)
KEGG pathway aalb03050
Organism: Aedes albopictus (Asian tiger mosquito) (Eukaryotes > Animals > Insects > Diptera)
The steps and any description are KEGG's general ones. This genome's genes are matched to them by orthology.
Class: Genetic Information Processing > Folding, sorting and degradation

The proteasome is a protein-destroying apparatus involved in many essential cellular functions, such as regulation of cell cycle, cell differentiation, signal transduction pathways, antigen processing for appropriate immune responses, stress signaling, inflammatory responses, and apoptosis. It is capable of degrading a variety of cellular proteins in a rapid and timely fashion and most substrate proteins are modified by ubiquitin before their degradation by the proteasome. The proteasome is a large protein complex consisting of a proteolytic core called the 20S particle and ancillary factors that regulate its activity in various ways. The most common form is the 26S proteasome containing one 20S core particle and two 19S regulatory particles that enable the proteasome to degrade ubiquitinated proteins by an ATP-dependent mechanism. Another form is the immunoproteasome containing two 11S regulatory particles, PA28 alpha and PA28 beta, which are induced by interferon gamma under the conditions of intensified immune response. Other regulatory particles include PA28 gamma and PA200. Although PA28 gamma also belongs to a family of activators of the 20S proteasome, it is localized within the nucleus and forms a homoheptamer. PA28 gamma has been implicated in the regulation of cell cycle progression and apoptosis. PA200 has been identified as a large nuclear protein that stimulates proteasomal hydrolysis of peptides.

Genes
- Rpn3 (109404805): probable 26S proteasome non-ATPase regulatory subunit 3 [K03033]
- 109423916: probable 26S proteasome non-ATPase regulatory subunit 3 [K03033]
- 109422031: 26S proteasome non-ATPase regulatory subunit 9 [K06693]
- 115253973: 26S proteasome non-ATPase regulatory subunit 9-like [K06693]
- Rpn5 (109404944): 26S proteasome non-ATPase regulatory subunit 12 [K03035]
- 109409590: 26S proteasome non-ATPase regulatory subunit 11-like [K03036]
- Rpn6 (109430464): LOW QUALITY PROTEIN: 26S proteasome non-ATPase regulatory subunit 11-like [K03036]
- Rpn7 (109419559): 26S proteasome non-ATPase regulatory subunit 6 [K03037]
- 109422372: 26S proteasome non-ATPase regulatory subunit 7 [K03038]
- Rpn8 (109424464): 26S proteasome non-ATPase regulatory subunit 7 [K03038]
- Rpn11 (109398260): 26S proteasome non-ATPase regulatory subunit 14 [K03030]
- 109419773: 26S proteasome non-ATPase regulatory subunit 14 [K03030]
- 109408467: 26S proteasome non-ATPase regulatory subunit 8 [K03031]
- Rpn12 (115269988): 26S proteasome non-ATPase regulatory subunit 8-like [K03031]
- Rpn10 (109406083): 26S proteasome non-ATPase regulatory subunit 4 [K03029]
- Rpn2 (109422938): 26S proteasome non-ATPase regulatory subunit 1 [K03032]
- Rpn13 (109412046): proteasomal ubiquitin receptor ADRM1 homolog isoform X1 [K06691]
- Rpt1 (109424535): 26S proteasome regulatory subunit 7 [K03061]
- 115269426: 26S proteasome regulatory subunit 7 [K03061]
- 115269435: 26S proteasome regulatory subunit 7 [K03061]
- Rpt2 (109402168): LOW QUALITY PROTEIN: 26S proteasome regulatory subunit 4 [K03062]
- 109413229: 26S proteasome regulatory subunit 4 [K03062]
- 115254180: LOW QUALITY PROTEIN: 26S proteasome regulatory subunit 4-like [K03062]
- 109415235: 26S proteasome regulatory subunit 8 [K03066]
- 109428354: 26S proteasome regulatory subunit 8 [K03066]
- 109427356: 26S proteasome regulatory subunit 10B [K03064]
- Rpt4 (109430882): 26S proteasome regulatory subunit 10B [K03064]
- Rpt5 (109409415): LOW QUALITY PROTEIN: 26S proteasome regulatory subunit 6A-B-like [K03065]
- Rpt3 (109402787): 26S proteasome regulatory subunit 6B [K03063]
- REG (109431390): proteasome activator complex subunit 3 [K06698]
- 109622072: proteasome activator complex subunit 4B isoform X1 [K06699]
- 115253631: LOW QUALITY PROTEIN: proteasome activator complex subunit 4A-like [K06699]
- 109425384: proteasome subunit alpha type-6-like [K02730; EC 3.4.25.1]
- 109400200: LOW QUALITY PROTEIN: proteasome subunit alpha type-2 [K02726; EC 3.4.25.1]
- Prosalpha2 (109427110): proteasome subunit alpha type-2 [K02726; EC 3.4.25.1]
- 109430680: proteasome subunit alpha type-4 [K02728; EC 3.4.25.1]
- 115270221: proteasome subunit alpha type-4-like [K02728; EC 3.4.25.1]
- 115270242: proteasome subunit alpha type-4-like [K02728; EC 3.4.25.1]
- Prosalpha4 (109415625): proteasome subunit alpha type-7-1 [K02731; EC 3.4.25.1]
- 109423012: LOW QUALITY PROTEIN: proteasome subunit alpha type-7-1-like [K02731; EC 3.4.25.1]
- Prosalpha5 (109427525): proteasome subunit alpha type-5 [K02729; EC 3.4.25.1]
- 109421051: proteasome subunit alpha type-1-like [K02725; EC 3.4.25.1]
- 109429097: proteasome subunit alpha type-1-like [K02725; EC 3.4.25.1]
- Prosbeta1 (109402517): proteasome subunit beta type-6 [K02738; EC 3.4.25.1]
- 109399669: proteasome subunit beta type-7-like [K02739; EC 3.4.25.1]
- Prosbeta2 (109401278): LOW QUALITY PROTEIN: proteasome subunit beta type-7-like [K02739; EC 3.4.25.1]
- 109424033: proteasome subunit beta type-3 [K02735; EC 3.4.25.1]
- 109409321: proteasome subunit beta type-2-like [K02734; EC 3.4.25.1]
- Prosbeta4 (109419105): proteasome subunit beta type-2 [K02734; EC 3.4.25.1]
- 115258719: proteasome subunit beta type-2-like [K02734; EC 3.4.25.1]
- Prosbeta5 (109413115): proteasome subunit beta type-5 [K02737; EC 3.4.25.1]
- 109418552: proteasome subunit beta type-5-like [K02737; EC 3.4.25.1]
- Prosbeta6 (109423871): proteasome subunit beta type-1 [K02732; EC 3.4.25.1]
- 109426925: proteasome subunit beta type-4 [K02736; EC 3.4.25.1]
- PI31 (109413170): proteasome inhibitor PI31 subunit [K06700]
- 109418102: proteasome inhibitor PI31 subunit-like [K06700]
- 109412694: proteasome maturation factor UMP1 [K11599]
- 109420908: proteasome maturation protein-like [K11599]
- Pomp (115257979): proteasome maturation protein-like isoform X1 [K11599]
- 115258142: proteasome maturation protein-like isoform X1 [K11599]
